Pentose phosphate pathway in Massilia putida 6NM-7

Genome GCF_001941825.1 (Betaproteobacteria); 5 of 8 orthologous groups present.

- Zwf, Glucose-6-phosphate dehydrogenase (COG0364; EC 1.1.1.49): BVG12_RS06360 (WP_075791691.1, 489 aa), BVG12_RS13495 (WP_075792836.1, 489 aa)
  D-glucose 6-phosphate + NADP(+) = 6-phospho-D-glucono-1,5-lactone + NADPH + H(+)
- Rpe, Ribulose-5-phosphate 3-epimerase (COG0036; EC 5.1.3.1): BVG12_RS23320 (WP_075794481.1, 227 aa)
  D-ribulose 5-phosphate = D-xylulose 5-phosphate
- RpiA, Ribose 5-phosphate isomerase A (COG0120; EC 5.3.1.6): BVG12_RS13430 (WP_075792825.1, 225 aa)
  aldehydo-D-ribose 5-phosphate = D-ribulose 5-phosphate
- TktA, Transketolase (COG0021; EC 2.2.1.1): BVG12_RS25820 (WP_075794894.1, 665 aa)
  D-sedoheptulose 7-phosphate + D-glyceraldehyde 3-phosphate = aldehydo-D-ribose 5-phosphate + D-xylulose 5-phosphate
- TalB, Transaldolase (COG0176; EC 2.2.1.2): BVG12_RS13540 (WP_075792844.1, 309 aa)
  D-sedoheptulose 7-phosphate + D-glyceraldehyde 3-phosphate = D-erythrose 4-phosphate + beta-D-fructose 6-phosphate
Not found in this genome: Pgl (COG0363), Gnd (COG0362), RpiB (COG0698)
